# Coenzyme metabolism > chlorophyll metabolism > chlorophyll biosynthesis > Mg-protoporphyrin IX O-methyltransferase (CHLM)

Organism: Beta vulgaris subsp. vulgaris
Source: MapMan bin assignment (MapMan store resource 534)

Genes assigned to this bin (1):
- bv7_180360_zwdt

Identifier: 7.13.1.2
Parent bin: Coenzyme metabolism > chlorophyll metabolism > chlorophyll biosynthesis
